Organism: Cardamine hirsuta
Source: MapMan bin assignment (PLAZA 5.0)

Endonuclease (1):
CARHR037970

Formation factor (1):
CARHR221630

Crosslink repair helicase (1):
CARHR205080

MapMan bin: Cell cycle organisation > mitosis and meiosis > meiotic recombination > meiotic crossover > class II interference-insensitive crossover pathway > MUS81-independent pathway
Identifier: 13.3.5.5.2.2
Parent bin: Cell cycle organisation > mitosis and meiosis > meiotic recombination > meiotic crossover > class II interference-insensitive crossover pathway
Child terms with annotated genes: Cell cycle organisation > mitosis and meiosis > meiotic recombination > meiotic crossover > class II interference-insensitive crossover pathway > MUS81-independent pathway > endonuclease (FAN1) (1); Cell cycle organisation > mitosis and meiosis > meiotic recombination > meiotic crossover > class II interference-insensitive crossover pathway > MUS81-independent pathway > meiotic crossover formation factor (FANCD2) (1); Cell cycle organisation > mitosis and meiosis > meiotic recombination > meiotic crossover > class II interference-insensitive crossover pathway > MUS81-independent pathway > crosslink repair helicase (HRQ1) (1)
